Organism: Mycena indigotica. Proteins placed by automatic annotation (unreviewed entries).

Sub-pathway: phosphatidylethanolamine from CDP-diacylglycerol
Step 2 of 2: phosphatidylserine decarboxylase (EC 4.1.1.65). Genes: PSD2 (MIND_00875300, A0A8H6W182), PSD1 (MIND_00600800, A0A8H6W926)
  a 1,2-diacyl-sn-glycero-3-phospho-L-serine + H(+) = a 1,2-diacyl-sn-glycero-3-phosphoethanolamine + CO2 [RHEA:20828]

Not placed at a step:
Other members. Genes: MIND_00352200 (A0A8H6T2I8)

Pathway: phosphatidylethanolamine biosynthesis (phospholipid metabolism) in Mycena indigotica.
